AMP biosynthesis via salvage pathway in Molossus molossus

Class: Purine metabolism. Proteins placed by automatic annotation (unreviewed entries).

Sub-pathway: AMP from adenine
Step 1 of 1: adenine phosphoribosyltransferase (EC 2.4.2.7). Genes: HJG59_000873 (A0A7J8C5L0)
  AMP + diphosphate = 5-phospho-alpha-D-ribose 1-diphosphate + adenine [RHEA:16609]

Sub-pathway: AMP from adenosine
Step 1 of 1: adenosine kinase (EC 2.7.1.20). Genes: HJG59_000398 (A0A7J8DMG7)
  adenosine + ATP = AMP + ADP + H(+) [RHEA:20824]
